# A6HDI0
Organism: Rattus norvegicus (translated from human by orthology)
Evidence: text mining, prediction, high-throughput screens or automatic expansion of pathway diagrams; not curated as such by hand
Identifier: A6HDI0

Text-mined or predicted regulation:
- Transcription factors without a cited paper, each regulates transcription of A6HDI0: A0A8I5ZMQ8, Egr1, Esr1, Fos, Gata2, Gata3, Prdm14, Tfap2c [PAZAR, DoRothEA confidence D]